PpGpp biosynthesis in Streptomyces olivochromogenes

Class: Purine metabolism. Proteins placed by automatic annotation (unreviewed entries).

Sub-pathway: ppGpp from GTP
Step 1 of 2: GTP diphosphokinase (EC 2.7.6.5). Genes: relA_1 (SO3561_06774, A0A250VMM0)
  GTP + ATP = guanosine 3'-diphosphate 5'-triphosphate + AMP [RHEA:22088]
